Amino acid metabolism

Organism: Eucalyptus grandis
Source: Plant Reactome R-EGR-2744343; GO: amino acid metabolic process (GO:0006520)

Inferred computationally, by protein orthology, from the curated rice pathway; names of forms and residue numbers follow that pathway's proteins.

Parent pathway: Metabolism and regulation
Child pathways:
- Citrulline-nitric oxide cycle
- Methionine salvage pathway
- S-adenosyl-L-methionine cycle
- S-methylmethionine cycle
- Amino acid biosynthesis
- Amino acid catabolism

Participating genes (sub-pathways included) (270): EUGRSUZ_A00052, EUGRSUZ_A00246, EUGRSUZ_A00548, EUGRSUZ_A01589, EUGRSUZ_C00954, EUGRSUZ_C01444, EUGRSUZ_C024882, EUGRSUZ_C02530, EUGRSUZ_C02613, EUGRSUZ_C02721, EUGRSUZ_C03206, EUGRSUZ_D001292, EUGRSUZ_D00258, EUGRSUZ_E01410, EUGRSUZ_F02664, EUGRSUZ_F03443, EUGRSUZ_F043031, EUGRSUZ_F04428, EUGRSUZ_G00060, EUGRSUZ_G00862, EUGRSUZ_G00867, EUGRSUZ_G01131, EUGRSUZ_G016632, EUGRSUZ_G016732, EUGRSUZ_H02826, EUGRSUZ_H03465, EUGRSUZ_I004632, EUGRSUZ_I02605, EUGRSUZ_I02606, EUGRSUZ_J01090, EUGRSUZ_J01607, EUGRSUZ_J01611, EUGRSUZ_J02292, EUGRSUZ_J03199, EUGRSUZ_K00054, EUGRSUZ_K015082, EUGRSUZ_K015172, EUGRSUZ_L01137, EUGRSUZ_L01139, EUGRSUZ_L01179, EUGRSUZ_L01249, EUGRSUZ_L01250, EUGRSUZ_L01251, EUGRSUZ_L01848, EUGRSUZ_L01927, EUGRSUZ_L021162, EUGRSUZ_L021752, EUGRSUZ_L02272, LOC104414047, LOC104414153, LOC104414216, LOC104414420, LOC104414768, LOC104414800, LOC104414819, LOC104414845, LOC104414846, LOC104415288, LOC104415370, LOC104415469, LOC104415502, LOC104415503, LOC104415712, LOC104415766, LOC104415809, LOC104417117, LOC104417376, LOC104417377, LOC104418032, LOC104418112, LOC104418151, LOC104418199, LOC104418243, LOC104418246, LOC104418265, LOC104418310, LOC104418408, LOC104418416, LOC104418436, LOC104418507, LOC104418768, LOC104419019, LOC104419106, LOC104419115, LOC104419202, LOC104419402, LOC104419583, LOC104419619, LOC104419683, LOC104419810, LOC104419975, LOC104420996, LOC104421003, LOC104421035, LOC104421069, LOC104421129, LOC104421390, LOC104421392, LOC104421403, LOC104421456, LOC104421457, LOC104421491, LOC104421521, LOC104421636, LOC104421693, LOC104422071, LOC104422074, LOC104422169, LOC104422272, LOC104422675, LOC104422688, LOC104422709, LOC104422772, LOC104422785, LOC104422803, LOC104422833, LOC104422950, LOC104423292, LOC104423487, LOC104423731, LOC104423824, LOC104423920, LOC104424621, LOC104424989, LOC104425029, LOC104425166, LOC104425209, LOC104425285, LOC104425286, LOC104425289, LOC104425290, LOC104425849, LOC104425851, LOC104426172, LOC104426277, LOC104426367, LOC104426487, LOC104427393, LOC104427439, LOC104427441, LOC104427843, LOC104428011, LOC104428021, LOC104428082, LOC104428575, LOC104429071, LOC104429238, LOC104430524, LOC104430566, LOC104430705, LOC104431440, LOC104432853, LOC104432993, LOC104433627, LOC104433835, LOC104433837, LOC104433839, LOC104435302, LOC104435523, LOC104436011, LOC104436403, LOC104436444, LOC104436487, LOC104436506, LOC104436741, LOC104436767, LOC104436947, LOC104437063, LOC104437278, LOC104437570, LOC104437629, LOC104437758, LOC104437859, LOC104437949, LOC104438876, LOC104439158, LOC104439408, LOC104440666, LOC104440774, LOC104440782, LOC104440783, LOC104440877, LOC104440906, LOC104440927, LOC104441312, LOC104441383, LOC104441560, LOC104441947, LOC104441979, LOC104442015, LOC104442082, LOC104442203, LOC104442233, LOC104442242, LOC104442250, LOC104442253, LOC104442261, LOC104443139, LOC104443508, LOC104443594, LOC104444178, LOC104444253, LOC104444339, LOC104444370, LOC104446282, LOC104447778, LOC104447807, LOC104447979, LOC104448486, LOC104448501, LOC104448502, LOC104448630, LOC104448640, LOC104449007, LOC104449058, LOC104449070, LOC104449230, LOC104449297, LOC104449405, LOC104449406, LOC104449633, LOC104449655, LOC104449732, LOC104449744, LOC104449803, LOC104449888, LOC104450257, LOC104450427, LOC104450457, LOC104450978, LOC104451026, LOC104451034, LOC104451041, LOC104451563, LOC104451573, LOC104452585, LOC104452849, LOC104452857, LOC104452993, LOC104453020, LOC104453156, LOC104453292, LOC104453314, LOC104453330, LOC104453331, LOC104453354, LOC104453395, LOC104453397, LOC104453798, LOC104454001, LOC104454208, LOC104454209, LOC104454387, LOC104454637, LOC104454871, LOC104455470, LOC104455473, LOC104455476, LOC104455479, LOC104455480, LOC104455485, LOC104455486, LOC104455508, LOC104455535, LOC104455974, LOC104456072, LOC104456398, LOC104456865, LOC104456875, LOC104457191